Organism: Homo sapiens

Components:
- ZNF200 (Zinc finger protein 200, UniProt P98182)
- TASOR2 (Protein TASOR 2, UniProt Q5VWN6)
- ZNF597 (Zinc finger protein 597, UniProt Q96LX8)

hu.MAP: huMAP3_05831.1
Evidence: machine learning method evidence used in automatic assertion (ECO:0008004)

Complex: Predicted complex TASOR2-ZNF200-ZNF597
Complex Portal accession: CPX-19713